External stimuli response > pathogen > pattern-triggered immunity (PTI) network > bacterial elicitor response > FLS2-BAK1 flagellin receptor complex > co-receptor kinase component (BAK1)
Populus trichocarpa, MapMan bin assignment (PLAZA 5.0)

Identifier: 26.9.1.1.1.2
Parent bin: External stimuli response > pathogen > pattern-triggered immunity (PTI) network > bacterial elicitor response > FLS2-BAK1 flagellin receptor complex

Genes assigned to this bin (6):
LOC18104501, LOC7457126, LOC7475818, LOC7478140, LOC7486331, Potri.001G206700
